# Lipid metabolism > phytosterol biosynthesis > plant sterol pathway > sterol delta8-delta7 isomerase

Organism: Coffea canephora
Source: MapMan bin assignment (PLAZA 5.0)

Genes assigned to this bin (1):
- Cc01_g15960

Identifier: 5.5.1.4
Parent bin: Lipid metabolism > phytosterol biosynthesis > plant sterol pathway
